# Protein modification > glycosylation > N-linked glycosylation > dolichol-phosphate biosynthesis

Organism: Phyllostachys edulis
Source: MapMan bin assignment (PLAZA 5.0)

Protein modification > glycosylation > N-linked glycosylation > dolichol-phosphate biosynthesis > polyprenol reductase (PPRD) (1):
- PH02Gene01937

Protein modification > glycosylation > N-linked glycosylation > dolichol-phosphate biosynthesis > dehydro-dolichyl diphosphate synthase (DPS) (2):
- PH02Gene15504
- PH02Gene37529

Protein modification > glycosylation > N-linked glycosylation > dolichol-phosphate biosynthesis > cis-prenyltransferase (LEW1) (4):
PH02Gene31938, PH02Gene04691, PH02Gene39067, PH02Gene01595

Protein modification > glycosylation > N-linked glycosylation > dolichol-phosphate biosynthesis > dolichol kinase (DOK) (4):
PH02Gene07830, PH02Gene41002, PH02Gene24764, PH02Gene29399

Identifier: 18.1.1.1
Parent bin: Protein modification > glycosylation > N-linked glycosylation
Child terms with annotated genes: Protein modification > glycosylation > N-linked glycosylation > dolichol-phosphate biosynthesis > polyprenol reductase (PPRD) (1); Protein modification > glycosylation > N-linked glycosylation > dolichol-phosphate biosynthesis > dehydro-dolichyl diphosphate synthase (DPS) (2); Protein modification > glycosylation > N-linked glycosylation > dolichol-phosphate biosynthesis > cis-prenyltransferase (LEW1) (4); Protein modification > glycosylation > N-linked glycosylation > dolichol-phosphate biosynthesis > dolichol kinase (DOK) (4)
